Cellular respiration > oxidative phosphorylation > ATP synthase complex
Marchantia polymorpha, MapMan bin assignment (PLAZA 5.0)

Identifier: 2.4.6
Parent bin: Cellular respiration > oxidative phosphorylation
Child terms with annotated genes: Cellular respiration > oxidative phosphorylation > ATP synthase complex > membrane MF0 subcomplex (4); Cellular respiration > oxidative phosphorylation > ATP synthase complex > peripheral MF1 subcomplex (7); Cellular respiration > oxidative phosphorylation > ATP synthase complex > assembly (2)

Cellular respiration > oxidative phosphorylation > ATP synthase complex > membrane MF0 subcomplex (4):
Mapoly0022s0127 Mapoly0041s0112 Mapoly0078s0023 Mapoly3785s0001

Cellular respiration > oxidative phosphorylation > ATP synthase complex > peripheral MF1 subcomplex (7):
Mapoly0001s0230 Mapoly0003s0068 Mapoly0058s0111 Mapoly0062s0010 Mapoly0062s0085 Mapoly0067s0021 Mapoly0082s0043

Cellular respiration > oxidative phosphorylation > ATP synthase complex > assembly (2):
Mapoly0004s0068 Mapoly0023s0159
